A KEGG organism pathway
Organism: Bradyrhizobium daqingense (Prokaryotes > Bacteria > Alphaproteobacteria > Bradyrhizobium)
Projected from a reference pathway through KEGG orthologs, so not all of it need apply to this organism.
Only part of this genome's gene assignments is listed here.

Reactions
  CDP-diacylglycerol => Phosphatidylserine. CDP-diacylglycerol + L-Serine <=> CMP + Phosphatidylserine (R01800, EC 2.7.8.8). Catalysed by CDP-diacylglycerol---serine O-phosphatidyltransferase: LPJ38_21165.
  sn-Glycerol 3-phosphate => 1-Acyl-sn-glycerol 3-phosphate. Acyl phosphate + sn-Glycerol 3-phosphate <=> 1-Acyl-sn-glycerol 3-phosphate + Orthophosphate (R12241, EC 2.3.1.275). Catalysed by acyl phosphate:glycerol-3-phosphate acyltransferase: plsY (LPJ38_27520).
  Ethanolamine <=> Acetaldehyde. Ethanolamine <=> Acetaldehyde + Ammonia (R00749, EC 4.3.1.7). Catalysed by ethanolamine ammonia-lyase small subunit: eutC (LPJ38_17975).
  2-Acyl-sn-glycero-3-phosphoethanolamine => Phosphatidylethanolamine. Acyl-[acyl-carrier protein] + 2-Acyl-sn-glycero-3-phosphoethanolamine <=> Acyl-carrier protein + Phosphatidylethanolamine (R04864, EC 2.3.1.40). Catalysed by acyl-[acyl-carrier-protein]-phospholipid O-acyltransferase / long-chain-fatty-acid--[acyl-carrier-protein] ligase: LPJ38_34595.
  CDP-diacylglycerol => Phosphatidylglycerophosphate. CDP-diacylglycerol + sn-Glycerol 3-phosphate <=> CMP + Phosphatidylglycerophosphate (R01801, EC 2.7.8.5). Catalysed by CDP-diacylglycerol---glycerol-3-phosphate 3-phosphatidyltransferase: pgsA (LPJ38_10605).
  CDP-diacylglycerol + Phosphatidylglycerol => Cardiolipin. Phosphatidylglycerol + CDP-diacylglycerol <=> Cardiolipin + CMP (R02030, EC 2.7.8.41). Catalysed by cardiolipin synthase (CMP-forming): LPJ38_22640.

Other genes on the map
  LPJ38_09810: alpha/beta hydrolase [K01048; EC 3.1.1.5]

The pathway described above: Glycerophospholipid metabolism - Bradyrhizobium daqingense
KEGG pathway bdg00564
Class: Metabolism > Lipid metabolism

Modules complete in this genome
  Phosphatidylethanolamine (PE) biosynthesis, PA => PS => PE (M00093)
